MapMan bin: Protein modification > phosphorylation > TKL protein kinase superfamily > protein kinase (LRR-III)
Species: Spirodela polyrhiza
Database: MapMan bin assignment (PLAZA 5.0)
Identifier: 18.4.1.3
Parent bin: Protein modification > phosphorylation > TKL protein kinase superfamily

Genes assigned to this bin (23):
Spipo14G0020700, Spipo12G0035200, Spipo2G0021800, Spipo16G0046100, Spipo4G0067400, Spipo12G0064000, Spipo27G0017500, Spipo32G0009300, Spipo0G0142000, Spipo12G0000100, Spipo4G0038400, Spipo3G0019400, Spipo0G0031200, Spipo14G0043400, Spipo20G0033200, Spipo15G0034400, Spipo3G0007600, Spipo19G0033600, Spipo14G0002400, Spipo26G0011400, Spipo0G0169800, Spipo9G0055300, Spipo26G0015900
